# Lipoic acid metabolism - Corynebacterium lactis
KEGG pathway clw00785
Organism: Corynebacterium lactis (Prokaryotes > Bacteria > Actinomycetota > Corynebacterium)
Projected from a reference pathway through KEGG orthologs, so not all of it need apply to this organism.
Class: Metabolism > Metabolism of cofactors and vitamins

Pyruvate oxidation, pyruvate => acetyl-CoA (module M00307, complete in this genome):
1. Pyruvate + Thiamin diphosphate => 2-(alpha-Hydroxyethyl)thiamine diphosphate. Pyruvate + Thiamin diphosphate <=> 2-(alpha-Hydroxyethyl)thiamine diphosphate + CO2 (R00014, EC 1.2.4.1). Catalysed by pyruvate dehydrogenase E1 component: CLAC_08330.
2. 2-(alpha-Hydroxyethyl)thiamine diphosphate + Enzyme N6-(lipoyl)lysine <=> [Dihydrolipoyllysine-residue acetyltransferase] S-acetyldihydrolipoyllysine + Thiamin diphosphate (R03270, EC 1.2.4.1). Catalysed by pyruvate dehydrogenase E1 component: CLAC_08330.
3. [Dihydrolipoyllysine-residue acetyltransferase] S-acetyldihydrolipoyllysine => Acetyl-CoA + Enzyme N6-(dihydrolipoyl)lysine. Acetyl-CoA + Enzyme N6-(dihydrolipoyl)lysine <=> CoA + [Dihydrolipoyllysine-residue acetyltransferase] S-acetyldihydrolipoyllysine (R02569, EC 2.3.1.12). Catalysed by pyruvate dehydrogenase E2 component (dihydrolipoyllysine-residue acetyltransferase): CLAC_08090.
Alternative to steps 1-3: Pyruvate => Acetyl-CoA. Pyruvate + CoA + NAD+ <=> Acetyl-CoA + CO2 + NADH + H+ (R00209, EC 1.2.1.104). Catalysed by pyruvate dehydrogenase E1 component: CLAC_08330; dihydrolipoyl dehydrogenase: CLAC_01215; pyruvate dehydrogenase E2 component (dihydrolipoyllysine-residue acetyltransferase): CLAC_08090. Alternatively: 2 Reduced ferredoxin + Acetyl-CoA + CO2 + 2 H+ <=> 2 Oxidized ferredoxin + Pyruvate + CoA (R01196, EC 1.2.7.1). Catalysed by pyruvate ferredoxin oxidoreductase alpha subunit: porA (CLAC_04050); pyruvate ferredoxin oxidoreductase beta subunit: CLAC_04055; pyruvate ferredoxin oxidoreductase gamma subunit: CLAC_04045.
4. Enzyme N6-(dihydrolipoyl)lysine <=> Enzyme N6-(lipoyl)lysine. Enzyme N6-(dihydrolipoyl)lysine + NAD+ <=> Enzyme N6-(lipoyl)lysine + NADH + H+ (R07618, EC 1.8.1.4). Catalysed by dihydrolipoyl dehydrogenase: CLAC_01215.

Lipoic acid biosynthesis, plants and bacteria, octanoyl-ACP => dihydrolipoyl-E2/H (module M00881, complete in this genome):
1. Octanoyl-[acp] => [Lipoyl-carrier protein E2]-N6-octanoyl-L-lysine. Octanoyl-[acp] + Lipoyl-carrier protein E2 <=> [Lipoyl-carrier protein E2]-N6-octanoyl-L-lysine + Acyl-carrier protein (R12427, EC 2.3.1.181). Catalysed by lipoyl(octanoyl) transferase: CLAC_08100.
2. [Lipoyl-carrier protein E2]-N6-octanoyl-L-lysine => Enzyme N6-(dihydrolipoyl)lysine. [Lipoyl-carrier protein E2]-N6-octanoyl-L-lysine + [Fe-S] cluster scaffold protein carrying a [4Fe-4S]2+ cluster + 2 S-Adenosyl-L-methionine + 2 Reduced [2Fe-2S] ferredoxin + 8 H+ <=> Enzyme N6-(dihydrolipoyl)lysine + [Fe-S] cluster scaffold protein + 2 Hydrogen sulfide + 4 Fe2+ + 2 L-Methionine + 2 5'-Deoxyadenosine + 2 Oxidized [2Fe-2S] ferredoxin (R12423, EC 2.8.1.8). Catalysed by lipoyl synthase: CLAC_08105.
3. From the substrate of step 1: Octanoyl-[acp] => [Glycine cleavage system H]-N6-octanoyl-L-lysine. Octanoyl-[acp] + Glycine cleavage system H <=> [Glycine cleavage system H]-N6-octanoyl-L-lysine + Acyl-carrier protein (R12428, EC 2.3.1.181). Catalysed by lipoyl(octanoyl) transferase: CLAC_08100.
4. [Glycine cleavage system H]-N6-octanoyl-L-lysine => Dihydrolipoylprotein. [Glycine cleavage system H]-N6-octanoyl-L-lysine + [Fe-S] cluster scaffold protein carrying a [4Fe-4S]2+ cluster + 2 S-Adenosyl-L-methionine + 2 Reduced [2Fe-2S] ferredoxin + 8 H+ <=> Dihydrolipoylprotein + [Fe-S] cluster scaffold protein + 2 Hydrogen sulfide + 4 Fe2+ + 2 L-Methionine + 2 5'-Deoxyadenosine + 2 Oxidized [2Fe-2S] ferredoxin (R12424, EC 2.8.1.8). Catalysed by lipoyl synthase: CLAC_08105.

Glycine cleavage system (module M00621, partly present):
1. Glycine + Lipoylprotein => [Protein]-S8-aminomethyldihydrolipoyllysine + CO2. Reaction R03425. No gene is listed for this step.
2. [Protein]-S8-aminomethyldihydrolipoyllysine + Tetrahydrofolate <=> Dihydrolipoylprotein + 5,10-Methylenetetrahydrofolate + Ammonia (R04125, EC 2.1.2.10). Catalysed by glycine cleavage system T protein (aminomethyltransferase): CLAC_09940.
3. Dihydrolipoylprotein <=> Lipoylprotein. Dihydrolipoylprotein + NAD+ <=> Lipoylprotein + NADH + H+ (R03815, EC 1.8.1.4). Catalysed by dihydrolipoyl dehydrogenase: CLAC_01215.
4. From the substrate of step 2: Glycine + Tetrahydrofolate => Ammonia + 5,10-Methylenetetrahydrofolate. Glycine + Tetrahydrofolate + NAD+ <=> 5,10-Methylenetetrahydrofolate + Ammonia + CO2 + NADH + H+ (R01221, EC 1.4.1.27). Catalysed by dihydrolipoyl dehydrogenase: CLAC_01215; glycine cleavage system T protein (aminomethyltransferase): CLAC_09940.

Further reactions:
2-Oxoglutarate + Thiamin diphosphate => 3-Carboxy-1-hydroxypropyl-ThPP. 2-Oxoglutarate + Thiamin diphosphate <=> 3-Carboxy-1-hydroxypropyl-ThPP + CO2 (R00621, EC 1.2.4.2). Catalysed by multifunctional 2-oxoglutarate metabolism enzyme: kgd (CLAC_04340).
3-Carboxy-1-hydroxypropyl-ThPP + Enzyme N6-(lipoyl)lysine <=> [Dihydrolipoyllysine-residue succinyltransferase] S-succinyldihydrolipoyllysine + Thiamin diphosphate (R03316, EC 1.2.4.2). Catalysed by multifunctional 2-oxoglutarate metabolism enzyme: kgd.
[Dihydrolipoyllysine-residue succinyltransferase] S-succinyldihydrolipoyllysine => Succinyl-CoA + Enzyme N6-(dihydrolipoyl)lysine. Succinyl-CoA + Enzyme N6-(dihydrolipoyl)lysine <=> CoA + [Dihydrolipoyllysine-residue succinyltransferase] S-succinyldihydrolipoyllysine (R02570, EC 2.3.1.61). Catalysed by multifunctional 2-oxoglutarate metabolism enzyme: kgd.
(R)-Lipoate => Lipoyl-AMP. ATP + (R)-Lipoate <=> Diphosphate + Lipoyl-AMP (R07770, EC 6.3.1.20). Catalysed by lipoate---protein ligase: CLAC_03815.
Octanoic acid => [Lipoyl-carrier protein E2]-N6-octanoyl-L-lysine. ATP + Octanoic acid + Lipoyl-carrier protein E2 <=> [Lipoyl-carrier protein E2]-N6-octanoyl-L-lysine + AMP + Diphosphate (R12429, EC 6.3.1.20). Catalysed by lipoate---protein ligase: CLAC_03815.
(R)-Lipoate => Lipoylprotein. ATP + (R)-Lipoate + Glycine cleavage system H <=> Lipoylprotein + AMP + Diphosphate (R12433, EC 6.3.1.20). Catalysed by lipoate---protein ligase: CLAC_03815.
Dihydrolipoate => Dihydrolipoyl-AMP. ATP + Dihydrolipoate <=> Dihydrolipoyl-AMP + Diphosphate (R12434). Catalysed by lipoate---protein ligase: CLAC_03815.
(R)-Lipoate => Enzyme N6-(lipoyl)lysine. ATP + (R)-Lipoate + Lipoyl-carrier protein E2 <=> Enzyme N6-(lipoyl)lysine + AMP + Diphosphate (R12449, EC 6.3.1.20). Catalysed by lipoate---protein ligase: CLAC_03815.

Modules complete in this genome:
Pyruvate oxidation, pyruvate => acetyl-CoA (M00307)
Lipoic acid biosynthesis, plants and bacteria, octanoyl-ACP => dihydrolipoyl-E2/H (M00881)
